A KEGG organism pathway
Organism: Eubacterium maltosivorans (Prokaryotes > Bacteria > Clostridia > Eubacterium)
Derived from the reference map by orthology, which does not show that the pathway is active here.

[Reactions]
  Acetyl-CoA => Acetoacetyl-CoA. 2 Acetyl-CoA <=> CoA + Acetoacetyl-CoA (R00238, EC 2.3.1.9). Catalysed by acetyl-CoA C-acetyltransferase: CPZ25_015195.
  2-Phosphoglycolate => Glycolate. 2-Phosphoglycolate + H2O <=> Glycolate + Orthophosphate (R01334, EC 3.1.3.18). Catalysed by phosphoglycolate phosphatase: CPZ25_011980, CPZ25_012170, CPZ25_016510, CPZ25_003900, CPZ25_018625, CPZ25_010060, CPZ25_015365.
  Glycine => L-Serine. 5,10-Methylenetetrahydrofolate + Glycine + H2O <=> Tetrahydrofolate + L-Serine (R00945, EC 2.1.2.1). Catalysed by glycine hydroxymethyltransferase: CPZ25_004365, CPZ25_016455, CPZ25_017310, CPZ25_006525.
  Glycine => Ammonia. Glycine + Tetrahydrofolate + NAD+ <=> 5,10-Methylenetetrahydrofolate + Ammonia + CO2 + NADH + H+ (R01221, EC 1.4.1.27). Catalysed by dihydrolipoyl dehydrogenase: lpdA (CPZ25_008585), lpdA (CPZ25_011920); glycine cleavage system H protein: gcvH (CPZ25_011915), CPZ25_001850.
  Acetyl-CoA + Oxaloacetate <=> Citrate. Citrate + CoA <=> Acetyl-CoA + H2O + Oxaloacetate (R00351, EC 2.3.3.1, 2.3.3.5). Catalysed by citrate synthase: CPZ25_003670.
  Citrate <=> cis-Aconitate. Citrate <=> cis-Aconitate + H2O (R01325, EC 4.2.1.3). Catalysed by aconitate hydratase: CPZ25_009785.
  cis-Aconitate <=> Isocitrate. Isocitrate <=> cis-Aconitate + H2O (R01900, EC 4.2.1.3). Catalysed by aconitate hydratase: CPZ25_009785.
  Formate <=> CO2. Formate + NAD+ <=> H+ + CO2 + NADH (R00519, EC 1.17.1.9). Catalysed by formate dehydrogenase major subunit: CPZ25_006590.
  L-Glutamate => L-Glutamine. ATP + L-Glutamate + Ammonia <=> ADP + Orthophosphate + L-Glutamine (R00253, EC 6.3.1.2). Catalysed by glutamine synthetase: CPZ25_011200, CPZ25_011230.
  D-Glycerate <=> 2-Hydroxy-3-oxopropanoate. D-Glycerate + NAD+ <=> 2-Hydroxy-3-oxopropanoate + NADH + H+ (R01745, EC 1.1.1.60). Catalysed by 2-hydroxy-3-oxopropionate reductase: CPZ25_001175.
  D-Glycerate <=> 2-Hydroxy-3-oxopropanoate. D-Glycerate + NADP+ <=> 2-Hydroxy-3-oxopropanoate + NADPH + H+ (R01747, EC 1.1.1.60). Catalysed by 2-hydroxy-3-oxopropionate reductase: CPZ25_001175.
  D-Glycerate => 2-Phospho-D-glycerate. D-Glycerate + ATP <=> 2-Phospho-D-glycerate + ADP (R08572, EC 2.7.1.165). Catalysed by glycerate 2-kinase: CPZ25_005335; glycerate 2-kinase: CPZ25_003945.
  Ethylene glycol <=> Glycolaldehyde. Ethylene glycol + NAD+ <=> Glycolaldehyde + NADH + H+ (R01781, EC 1.1.1.77). Catalysed by lactaldehyde reductase: CPZ25_001920.

The pathway described above: Glyoxylate and dicarboxylate metabolism - Eubacterium maltosivorans
KEGG pathway emt00630
Class: Metabolism > Carbohydrate metabolism
